Enzyme classification > EC_2 transferases > EC_2.4 glycosyltransferase
Erigeron canadensis, MapMan bin assignment (PLAZA 5.0)

Identifier: 50.2.4
Parent bin: Enzyme classification > EC_2 transferases

Genes assigned to this bin (200):
ECA199G0002, ECA232G0425, ECA232G0492, ECA232G1478, ECA232G1661, ECA232G2233, ECA232G2781, ECA232G2865, ECA232G2996, ECA232G3246, ECA232G3302, ECA232G3381, ECA232G3835, ECA232G4474, ECA232G4587, ECA232G4910, ECA233G0039, ECA233G0048, ECA233G0212, ECA233G0551, ECA233G0668, ECA233G0717, ECA233G0905, ECA233G0953, ECA233G1210,
ECA233G1928, ECA233G2106, ECA233G2178, ECA233G2381, ECA233G2560, ECA233G2718, ECA233G3082, ECA233G3773, ECA233G3810, ECA233G3862, ECA233G4347, ECA233G4999, ECA233G5429, ECA233G5617, ECA233G5894, ECA234G0042, ECA234G0050, ECA234G0359, ECA234G0906, ECA234G1752, ECA234G2005, ECA234G2198, ECA234G2235, ECA234G2566, ECA234G2886,
ECA234G3212, ECA234G3369, ECA234G3510, ECA234G3803, ECA234G3934, ECA234G4484, ECA234G4571, ECA234G4606, ECA236G0007, ECA236G0217, ECA236G0273, ECA236G0584, ECA236G1238, ECA236G1394, ECA236G1501, ECA236G1703, ECA236G2097, ECA236G2141, ECA236G2236, ECA236G2620, ECA236G2894, ECA236G2939, ECA236G3310, ECA236G3556, ECA236G3654,
ECA236G3740, ECA236G4232, ECA236G4243, ECA236G4364, ECA236G4592, ECA236G4914, ECA238G0273, ECA238G0288, ECA238G0355, ECA238G0398, ECA238G0595, ECA238G0847, ECA238G0869, ECA238G1045, ECA238G1149, ECA238G1246, ECA238G1347, ECA238G1491, ECA238G1623, ECA238G1661, ECA238G1754, ECA238G1848, ECA238G2134, ECA238G2508, ECA238G2906,
ECA238G2910, ECA238G3007, ECA238G3049, ECA238G3120, ECA238G3151, ECA238G3158, ECA238G3333, ECA238G3386, ECA238G3510, ECA238G3714, ECA238G3758, ECA238G3775, ECA238G3787, ECA238G4088, ECA238G4268, ECA238G4356, ECA238G4664, ECA238G4671, ECA238G4765, ECA240G0650, ECA240G0755, ECA240G0825, ECA240G0888, ECA240G0986, ECA240G1272,
ECA240G1419, ECA240G2119, ECA240G2658, ECA240G2927, ECA240G3201, ECA240G3501, ECA240G3676, ECA240G3807, ECA240G3830, ECA240G4441, ECA240G4739, ECA246G0050, ECA246G0075, ECA246G1140, ECA246G1184, ECA246G1418, ECA246G1474, ECA246G1479, ECA246G1522, ECA246G1637, ECA246G1718, ECA246G1733, ECA246G1801, ECA246G2076, ECA246G2100,
ECA246G2568, ECA246G2835, ECA246G3129, ECA246G3475, ECA246G3499, ECA246G4006, ECA246G4463, ECA246G4724, ECA246G4866, ECA246G4915, ECA246G5270, ECA247G0192, ECA247G0489, ECA247G0835, ECA247G0929, ECA247G1014, ECA247G1045, ECA247G1050, ECA247G1190, ECA247G1327, ECA247G1350, ECA247G1481, ECA247G1559, ECA247G1703, ECA247G2291,
ECA247G2346, ECA247G2443, ECA247G2786, ECA247G2888, ECA247G3613, ECA247G4061, ECA247G4130, ECA248G0090, ECA248G0167, ECA248G0503, ECA248G0808, ECA248G0836, ECA248G1136, ECA248G1172, ECA248G1181, ECA248G1364, ECA248G1401, ECA248G1506, ECA248G1690, ECA248G2258, ECA248G2446, ECA248G2878, ECA248G2898, ECA248G3566, ECA248G3572
